# Virion - Herpesvirus - Betta splendens (Siamese fighting fish)
KEGG pathway bspl03266
Organism: Betta splendens (Siamese fighting fish) (Eukaryotes > Animals > Fishes > other Teleostei)
Derived from the reference map by orthology, which does not show that the pathway is active here.
Class: Genetic Information Processing > Information processing in viruses

[Genes]
  ide (114870821): insulin-degrading enzyme isoform X1 [K01408; EC 3.4.24.56]
  114858628: tumor necrosis factor receptor superfamily member 14-like isoform X1 [K05152]
  114847079: uncharacterized protein LOC114847079 isoform X1 [K06081]
  114847080: nectin-4-like [K06081]
  114847081: nectin-3-like isoform X1 [K06081]
  114847083: nectin-3-like isoform X1 [K06081]
  114847084: nectin-4-like isoform X1 [K06081]
  nectin1b (114867676): nectin cell adhesion molecule 1b isoform X7 [K06081]
  nectin1a (114869607): nectin cell adhesion molecule 1a isoform X1 [K06081]
  114855944: integrin alpha-5-like isoform X1 [K06484]
  itga5 (114858484): integrin alpha-5 [K06484]
  114846344: integrin beta-3-like [K06493]
  114860744: integrin beta-3-like [K06493]
  si:ch73-22o12.1 (114842929): poliovirus receptor homolog isoform X1 [K06531]
  igf2r (114849355): cation-independent mannose-6-phosphate receptor isoform X1 [K06564]
